Molybdopterin biosynthesis in Periophthalmus magnuspinnatus

Class: Cofactor biosynthesis. Proteins placed by automatic annotation (unreviewed entries).

Member: molybdopterin synthase (EC 2.8.1.12). Genes: MOCS2 (A0A3B3ZVK7)
  2 [molybdopterin-synthase sulfur-carrier protein]-C-terminal-Gly-aminoethanethioate + cyclic pyranopterin phosphate + H2O = molybdopterin + 2 [molybdopterin-synthase sulfur-carrier protein]-C-terminal Gly-Gly + 2 H(+) [RHEA:26333]
Member: molybdopterin molybdotransferase (EC 2.10.1.1); molybdopterin adenylyltransferase (EC 2.7.7.75). Genes: ENSPMGG00000015705.1 (A0A3B4ARW0), ENSPMGG00000020971.1 (A0A3B4B8I1)
  adenylyl-molybdopterin + molybdate = Mo-molybdopterin + AMP + H(+) [RHEA:35047]
  molybdopterin + ATP + H(+) = adenylyl-molybdopterin + diphosphate [RHEA:31331]
Member: molybdopterin-synthase adenylyltransferase (EC 2.7.7.80); molybdopterin synthase sulfurtransferase (EC 2.8.1.11). Genes: MOCS3 (A0A3B4A9H0)
  [molybdopterin-synthase sulfur-carrier protein]-C-terminal Gly-Gly + ATP + H(+) = [molybdopterin-synthase sulfur-carrier protein]-C-terminal Gly-Gly-AMP + diphosphate [RHEA:43616]
  [molybdopterin-synthase sulfur-carrier protein]-C-terminal Gly-Gly-AMP + S-sulfanyl-L-cysteinyl-[cysteine desulfurase] + AH2 = [molybdopterin-synthase sulfur-carrier protein]-C-terminal-Gly-aminoethanethioate + L-cysteinyl-[cysteine desulfurase] + A + AMP + 2 H(+) [RHEA:48612]
Member: cyclic pyranopterin monophosphate synthase (EC 4.6.1.17); GTP 3',8-cyclase (EC 4.1.99.22). Genes: ENSPMGG00000006115.1 (A0A3B3ZSU5)
  (8S)-3',8-cyclo-7,8-dihydroguanosine 5'-triphosphate = cyclic pyranopterin phosphate + diphosphate [RHEA:49580]
  GTP + AH2 + S-adenosyl-L-methionine = (8S)-3',8-cyclo-7,8-dihydroguanosine 5'-triphosphate + 5'-deoxyadenosine + L-methionine + A + H(+) [RHEA:49576]
Other members. Genes: MOCS2 (A0A3B3ZVZ1)
